Respiration in Parabacteroides merdae ERR1022364
Subsystem of AGORA2 Parabacteroides merdae ERR1022364, a genome-scale metabolic model of Parabacteroides merdae ERR1022364, version 2.01. It holds 4 reactions.
Reactions are grouped by the subsystem they have in other AGORA2 strains.

1. ATP synthase (four protons for one ATP), periplasmatic (ATPS4pp)
   ADP [cytoplasm] + 4 proton [periplasm] + hydrogenphosphate [cytoplasm] -> ATP [cytoplasm] + Water [cytoplasm] + 3 proton [cytoplasm]

2. cytochrome oxidase bd (menaquinol-8: 2 protons), periplasmatic (CYTBD2pp)
   2 proton [cytoplasm] + Menaquinol 8 [cytoplasm] + 0.5 O2 [cytoplasm] -> Water [cytoplasm] + 2 proton [periplasm] + Menaquinone 8 [cytoplasm]

3. cytochrome oxidase bd (ubiquinol-8: 2 protons), periplasmatic (CYTBDpp)
   2 proton [cytoplasm] + 0.5 O2 [cytoplasm] + Ubiquinol-8 [cytoplasm] -> Water [cytoplasm] + 2 proton [periplasm] + Ubiquinone-8 [cytoplasm]

4. hydrogenase (ubiquinone-8: 2 protons), periplasmatic (HYD1pp)
   Hydrogen [cytoplasm] + 2 proton [cytoplasm] + Ubiquinone-8 [cytoplasm] -> 2 proton [periplasm] + Ubiquinol-8 [cytoplasm]